A/V-type ATP synthase in Candidatus Bathyarchaeota archaeon

Genome GCA_020344435.1 (Other_Archaea); 3 of 8 orthologous groups present.

- NtpB, Archaeal/vacuolar-type H+-ATPase subunit B/Vma2 (COG1156; EC 7.1.2.2): JSW53_05295 (UCC34109.1, 448 aa)
- NtpI, Archaeal/vacuolar-type H+-ATPase subunit I/STV1 (COG1269; EC 7.1.2.2): JSW53_05280 (UCC33186.1, 633 aa)
- NtpD, Archaeal/vacuolar-type H+-ATPase subunit D/Vma8 (COG1394; EC 7.1.2.2): JSW53_05290 (UCC33188.1, 218 aa)
Not found in this genome: NtpA (COG1155), NtpE (COG1390), NtpF (COG1436), NtpC (COG1527), NtpH (COG2811)
